Organism: Quercus lobata. Proteins placed by automatic annotation (unreviewed entries).

Sub-pathway: putrescine from L-ornithine
Step 1 of 1: ornithine decarboxylase (EC 4.1.1.17). Genes: LOC115978240 (A0A7N2KSW2), QL02p013060 (A0A7N2KTC8)
  L-ornithine + H(+) = putrescine + CO2 [RHEA:22964]

Pathway: putrescine biosynthesis via L-ornithine pathway (amine and polyamine biosynthesis) in Quercus lobata.
